Peptidyl-diphthamide biosynthesis in Methanocaldococcus fervens AG86

Class: Protein modification. Proteins placed by automatic annotation (unreviewed entries).

Member: diphthine synthase (EC 2.1.1.98). Genes: dphB (Mefer_0044, C7P5Q4)
  2-[(3S)-amino-3-carboxypropyl]-L-histidyl-[translation elongation factor 2] + 3 S-adenosyl-L-methionine = diphthine-[translation elongation factor 2] + 3 S-adenosyl-L-homocysteine + 3 H(+) [RHEA:36415]
Member: 2-(3-amino-3-carboxypropyl)histidine synthase (EC 2.5.1.108). Genes: Mefer_0668 (C7P7F5)
  L-histidyl-[translation elongation factor 2] + S-adenosyl-L-methionine = 2-[(3S)-amino-3-carboxypropyl]-L-histidyl-[translation elongation factor 2] + S-methyl-5'-thioadenosine + H(+) [RHEA:36783]
